Recognition of fungal and bacterial pathogens and immunity response

Organism: Humulus lupulus
Source: Plant Reactome R-HLH-9611432; GO: response to stress (GO:0006950)

Inferred computationally, by protein orthology, from the curated rice pathway; names of forms and residue numbers follow that pathway's proteins.

Part of: Responses to stimuli: biotic stimuli and stresses

Steps, following the curated links (steps without a link are placed after those that make their inputs):

1. fungal pathogen recognition step1 by LYP6
Inputs: LYP6 (HUMLU_hap_000918F_003.g1.t3) [plasma membrane] + chitin [extracellular region]
Outputs: chitin:LYP6 [plasma membrane]
Where:
  chitin = complex of GlcNAc
  GlcNAc = aldehydo-N-acetyl-D-glucosamine
  chitin:LYP6 = complex of LYP6 (HUMLU_hap_000918F_003.g1.t3), chitin (from fungal pathogen)
  chitin (from fungal pathogen) = complex of GlcNAc
Followed by: step 2

2. Fungal recognition step 2: LYP6:chitin activates CERK1
Inputs: CERK1:RacGEF1 + chitin:LYP6
Outputs: chitin:LYP6:phospho-CERK1:RacGEF1
Location: plasma membrane
Where:
  CERK1:RacGEF1 = complex of HUMLU_hap_000190F_012.g3.t1, Homologues of CERK1
  Homologues of CERK1 = any of CERK1 (HUMLU_hap_009315F.g9.t1), CERK1 (HUMLU_hap_004607F_001.g5.t2)
  chitin:LYP6:phospho-CERK1:RacGEF1 = complex of chitin:LYP6, Homologues of phosphorylated-CERK1, HUMLU_hap_000190F_012.g3.t1
  Homologues of phosphorylated-CERK1 = any of phospho-phosphorylated-CERK1 (HUMLU_hap_009315F.g9.t1), phospho-phosphorylated-CERK1 (HUMLU_hap_004607F_001.g5.t2)
  phospho-phosphorylated-CERK1 (HUMLU_hap_009315F.g9.t1): with phosphorylated residue
  phospho-phosphorylated-CERK1 (HUMLU_hap_004607F_001.g5.t2): with phosphorylated residue

3. fungal pathogen recognition step1 by LYP4
Inputs: LYP4 (HUMLU_hap_000918F_003.g1.t3) [plasma membrane] + chitin [extracellular region]
Outputs: chitin:LYP4 [plasma membrane]
Where:
  chitin:LYP4 = complex of LYP4 (HUMLU_hap_000918F_003.g1.t3), chitin (from fungal pathogen)

4. Fungal recognition step 2: CEBiP:chitin activates CERK1
Inputs: CERK1:RacGEF1 + 2xCEBiP:Chitin
Outputs: Chitin:CEBiP:PhosCERK1:RacGEF1
Location: plasma membrane
Where:
  2xCEBiP:Chitin = complex of 2 CEBiP (HUMLU_hap_005232F_002.g2.t1), chitin (from fungal pathogen)
  Chitin:CEBiP:PhosCERK1:RacGEF1 = complex of HUMLU_hap_000190F_012.g3.t1, Homologues of phosphorylated-CERK1, 2xCEBiP:Chitin

Genes (5): HUMLU_hap_000190F_012.g3.t1, HUMLU_hap_000918F_003.g1.t3, HUMLU_hap_004607F_001.g5.t2, HUMLU_hap_005232F_002.g2.t1, HUMLU_hap_009315F.g9.t1